# RNA polymerase - Symmachiella dynata
KEGG pathway sdyn03020
Organism: Symmachiella dynata (Prokaryotes > Bacteria > Planctomycetota > Symmachiella)
Genes are placed on KEGG's reference pathway by orthology. The organism may not use every step.
Class: Genetic Information Processing > Transcription

## Genes
- rpoA_1 (Mal52_36640): DNA-directed RNA polymerase subunit alpha [K03040; EC 2.7.7.6]
- rpoA_2 (Mal52_54060): DNA-directed RNA polymerase subunit alpha [K03040; EC 2.7.7.6]
- rpoB (Mal52_54350): DNA-directed RNA polymerase subunit beta [K03043; EC 2.7.7.6]
- rpoC (Mal52_54340): DNA-directed RNA polymerase subunit beta' [K03046; EC 2.7.7.6]
- rpoZ (Mal52_48070): DNA-directed RNA polymerase subunit omega [K03060; EC 2.7.7.6]
